A KEGG organism pathway
Organism: Acetobacter aceti (Prokaryotes > Bacteria > Alphaproteobacteria > Acetobacter)
Derived from the reference map by orthology, which does not show that the pathway is active here.

## Reactions
- 2-Chloroethanol => Chloroacetaldehyde. 2-Chloroethanol + 2 Ferricytochrome c <=> Chloroacetaldehyde + 2 Ferrocytochrome c + 2 H+ (R05285, EC 1.1.2.8). Catalysed by alcohol dehydrogenase (cytochrome c): A0U92_15830.
- Chloroacetic acid => Glycolate. Chloroacetic acid + H2O <=> Glycolate + Hydrochloric acid (R05287, EC 3.8.1.3). Catalysed by haloacetate dehalogenase: A0U92_08510.
- trans-3-Chloro-2-propene-1-ol => trans-3-Chloroallyl aldehyde. trans-3-Chloro-2-propene-1-ol + NAD+ <=> trans-3-Chloroallyl aldehyde + NADH + H+ (R05233, EC 1.1.1.1). Catalysed by S-(hydroxymethyl)glutathione dehydrogenase / alcohol dehydrogenase: A0U92_04530; alcohol dehydrogenase, propanol-preferring: A0U92_05840, A0U92_07920, A0U92_02260.
- cis-3-Chloro-2-propene-1-ol => cis-3-Chloroallyl aldehyde. cis-3-Chloro-2-propene-1-ol + NAD+ <=> cis-3-Chloroallyl aldehyde + NADH + H+ (R05234, EC 1.1.1.1). Catalysed by S-(hydroxymethyl)glutathione dehydrogenase / alcohol dehydrogenase: A0U92_04530; alcohol dehydrogenase, propanol-preferring: A0U92_05840, A0U92_07920, A0U92_02260.

This pathway is Chloroalkane and chloroalkene degradation - Acetobacter aceti.
KEGG pathway aace00625
Class: Metabolism > Xenobiotics biodegradation and metabolism
